# Coenzyme metabolism > chlorophyll metabolism > chlorophyll biosynthesis > magnesium-chelatase complex

Organism: Lonicera japonica
Source: MapMan bin assignment (PLAZA 5.0)

Coenzyme metabolism > chlorophyll metabolism > chlorophyll biosynthesis > magnesium-chelatase complex > component CHLD (1):
Lj1A305G18

Coenzyme metabolism > chlorophyll metabolism > chlorophyll biosynthesis > magnesium-chelatase complex > component CHLH (2):
Lju124A41T48, Lju124C41T11

Coenzyme metabolism > chlorophyll metabolism > chlorophyll biosynthesis > magnesium-chelatase complex > component CHLI (1):
- Lj1A1196T40

Coenzyme metabolism > chlorophyll metabolism > chlorophyll biosynthesis > magnesium-chelatase complex > accessory component GUN4 (1):
- Lj6C54T1

Identifier: 7.13.1.1
Parent bin: Coenzyme metabolism > chlorophyll metabolism > chlorophyll biosynthesis
Child terms with annotated genes: Coenzyme metabolism > chlorophyll metabolism > chlorophyll biosynthesis > magnesium-chelatase complex > component CHLD (1); Coenzyme metabolism > chlorophyll metabolism > chlorophyll biosynthesis > magnesium-chelatase complex > component CHLH (2); Coenzyme metabolism > chlorophyll metabolism > chlorophyll biosynthesis > magnesium-chelatase complex > component CHLI (1); Coenzyme metabolism > chlorophyll metabolism > chlorophyll biosynthesis > magnesium-chelatase complex > accessory component GUN4 (1)
